Pathway: Biosynthesis of various plant secondary metabolites - Mumia qirimensis
KEGG pathway mqr00999
Organism: Mumia qirimensis (Prokaryotes > Bacteria > Actinomycetota > Mumia)
The steps and any description are KEGG's general ones. This genome's genes are matched to them by orthology.
Only part of this genome's gene assignments is listed here.
Class: Metabolism > Biosynthesis of other secondary metabolites

[Reactions]
  L-Methionine => S-Adenosyl-L-methionine. Orthophosphate + Diphosphate + S-Adenosyl-L-methionine <=> ATP + L-Methionine + H2O (R00177, EC 2.5.1.6). Catalysed by S-adenosylmethionine synthetase: metK (AB3M34_10285).
  cis-beta-D-Glucosyl-2-hydroxycinnamate => cis-2-Hydroxycinnamate. cis-beta-D-Glucosyl-2-hydroxycinnamate + H2O <=> cis-2-Hydroxycinnamate + D-Glucose (R04998, EC 3.2.1.21). Catalysed by beta-glucosidase: AB3M34_20295; beta-glucosidase: AB3M34_20865.
